epoxysqualene biosynthesis

Organism: Mimulus guttatus
Source: MguttatusCyc enzyme list, placed on PMN pathways by enzyme name (computationally predicted pathway/genome database)

Reactions in order:
1. 2 (2E,6E)-farnesyl diphosphate + NAD(P)H + H+ <=> squalene + 2 diphosphate + NAD(P)+ (EC 2.5.1.21; RXN-13162)
   enzyme: squalene synthase, encoded by Migut.B00185, Migut.N01273
2. squalene + dioxygen + a reduced [NADPH-hemoprotein reductase] => (3S)-2,3-epoxy-2,3-dihydrosqualene + H2O + an oxidized [NADPH-hemoprotein reductase] (EC 1.14.14.17; SQUALENE-MONOOXYGENASE-RXN)
   enzyme: squalene,NADPH:oxygen oxidoreductase (2,3-epoxidizing), encoded by Migut.C00442, Migut.B00080, Migut.N01115

Genes (5): Migut.B00185, Migut.N01273, Migut.C00442, Migut.B00080, Migut.N01115

Identifier: PWY-5670
Pathway class: Fatty Acid and Lipid Biosynthesis; Triterpenoid Biosynthesis
Part of: plant sterol biosynthesis II; phytosterol biosynthesis (plants)
Linked pathways: (2E,6E)-farnesyl diphosphate -> trans, trans-farnesyl diphosphate biosynthesis
Evidence in the reference record: computational

Summary (from the reference record of this pathway):
squalene is a naturally occurring polyprenyl compound primarily known for its key role as an intermediate in sterol biosynthesis. The name originates from the scientific name for the shark (Squalus spp.), since shark liver oil is considered the richest source of squalene. However, squalene is abundant in many plant oils, including olive oil, palm oil, wheat-germ oil, amaranth oil, and rice bran oil. Squalene is structurally similar to β-carotene, and is produced in two steps from two molecules of (2E,6E)-farnesyl diphosphate which are joined and reduced by the enzyme squalene synthase. After its biosynthesis, squalene can be transported to other areas of the body for incorporation into tissues (in humans, about 60 percent of dietary squalene is absorbed and transported in serum to be distributed ubiquitously in different tissues, with the greatest concentration in the skin [PMID 9988781]) or it can be further metabolized by the enzyme squalene monooxygenase, generating (3S)-2,3-epoxy-2,3-dihydrosqualene. The fate of (3S)-2,3-epoxy-2,3-dihydrosqualene is different in different organisms. In animals and fungi it is substrate for lanosterol synthase, an enzyme that generates lanosterol, a main gateway for the synthesis of all other sterols in these organisms, including cholesterol (see cholesterol biosynthesis I). In plants (3S)-2,3-epoxy-2,3-dihydrosqualene is processed by cycloartenol synthase, which generates cycloartenol. This compound is then converted to many different sterol compounds (see phytosterol biosynthesis (plants)). Sterol biosynthesis by prokaryotic organisms is very rare. However, steroid precursors including lanosterol and cycloartenol were isolated from several prokaryotes, including Stigmatella aurantiaca [PMID 12519197], Nannocystis exedens, Gemmata obscuriglobus [PMID 14660793] and Methylosphaera hansonii [PMID 10802170]. In addtions, genes encoding the enzymes sqalene epoxidase and lanosterol synthase have been cloned from Methylococcus capsulatus [PMID 17928701].
